Organism: Malus domestica
Source: MapMan bin assignment (PLAZA 5.0)

Genes assigned to this bin (1):
- MD17G1145200

MapMan bin: RNA biosynthesis > RNA polymerase II-dependent transcription > RNA polymerase-II assembly and nuclear import > nuclear import factor (GPN3)
Identifier: 15.3.1.5
Parent bin: RNA biosynthesis > RNA polymerase II-dependent transcription > RNA polymerase-II assembly and nuclear import
